RNA processing > RNA modification > mRNA methylation
Asparagus officinalis, MapMan bin assignment (PLAZA 5.0)

Identifier: 16.5.8
Parent bin: RNA processing > RNA modification
Child terms with annotated genes: RNA processing > RNA modification > mRNA methylation > adenosine N6-methylation (5); RNA processing > RNA modification > mRNA methylation > N6-methyladenosine methylation reading (6); RNA processing > RNA modification > mRNA methylation > N6-methyladenosine demethylation (2); RNA processing > RNA modification > mRNA methylation > N6-methylated AMP degradation (1)

RNA processing > RNA modification > mRNA methylation > adenosine N6-methylation (5):
evm.TU.AsparagusV1_04.3401.V1.1, evm.TU.AsparagusV1_04.3454.V1.1, evm.TU.AsparagusV1_01.282.V1.1, evm.TU.AsparagusV1_05.2218.V1.1, evm.TU.AsparagusV1_01.2730.V1.1

RNA processing > RNA modification > mRNA methylation > N6-methyladenosine methylation reading (6):
evm.TU.AsparagusV1_02.2231.V1.1, evm.TU.AsparagusV1_05.208.V1.1, evm.TU.AsparagusV1_05.1970.V1.1, evm.TU.AsparagusV1_03.496.V1.1, evm.TU.AsparagusV1_07.3297.V1.1, evm.TU.AsparagusV1_02.611.V1.1

RNA processing > RNA modification > mRNA methylation > N6-methyladenosine demethylation (2):
- evm.TU.AsparagusV1_01.1455.V1.1
- evm.TU.AsparagusV1_10.1813.V1.1

RNA processing > RNA modification > mRNA methylation > N6-methylated AMP degradation (1):
evm.TU.AsparagusV1_06.204.V1.1
